Organism: Carica papaya
Source: MapMan bin assignment (PLAZA 5.0)

MICOS complex (5):
Cpa.g.sc82.54, Cpa.g.sc34.205, Cpa.g.sc82.56, Cpa.g.sc66.1, Cpa.g.sc82.58

MapMan bin: Lipid metabolism > glycerolipid biosynthesis > phosphatidylethanolamine > mitochondrial phosphatidylserine decarboxylation pathway > membrane juxtaposition-dependent route
Identifier: 5.2.4.3.2
Parent bin: Lipid metabolism > glycerolipid biosynthesis > phosphatidylethanolamine > mitochondrial phosphatidylserine decarboxylation pathway
Child terms with annotated genes: Lipid metabolism > glycerolipid biosynthesis > phosphatidylethanolamine > mitochondrial phosphatidylserine decarboxylation pathway > membrane juxtaposition-dependent route > MICOS complex (5)
